One subsystem of EMBL GEMs Microbulbifer agarilyticus GP101, a genome-scale metabolic model of Microbulbifer agarilyticus GP101: 178 reactions and 18 genes (part 1 of 2).
The model file names no subsystems; reactions are grouped by the subsystem or pathway that their identifiers have in BiGG, VMH, KEGG or MetaCyc, so a group may be only a fragment of its pathway.

- 2-Acyl-sn-glycero-3-phosphoethanolamine (n-C12:0) + ATP + Dodecanoate (n-C12:0) -> AMP + Phosphatidylethanolamine (didodecanoyl, n-C12:0) + Diphosphate in the cytosol. 2-acyl-glycerophospho-ethanolamine acyltransferase (n-C12:0), encoded by WP_077406409.1.
- 2-Acyl-sn-glycero-3-phosphoethanolamine (n-C14:0) + ATP + Tetradecanoate (n-C14:0) -> AMP + Phosphatidylethanolamine (ditetradecanoyl, n-C14:0) + Diphosphate in the cytosol. 2-acyl-glycerophospho-ethanolamine acyltransferase (n-C14:0), encoded by WP_077406409.1.
- 2-Acyl-sn-glycero-3-phosphoethanolamine (n-C14:1) + ATP + Tetradecenoate (n-C14:1) -> AMP + Phosphatidylethanolamine (ditetradec-7-enoyl, n-C14:1) + Diphosphate in the cytosol. 2-acyl-glycerophospho-ethanolamine acyltransferase (n-C14:1), encoded by WP_077406409.1.
- 2-Acyl-sn-glycero-3-phosphoethanolamine (n-C16:0) + ATP + Hexadecanoate (n-C16:0) -> AMP + Phosphatidylethanolamine (dihexadecanoyl, n-C16:0) + Diphosphate in the cytosol. 2-acyl-glycerophospho-ethanolamine acyltransferase (n-C16:0) (EC 2.3.1.40), encoded by WP_077406409.1.
- 2-Acyl-sn-glycero-3-phosphoethanolamine (n-C16:1) + ATP + Hexadecenoate (n-C16:1) -> AMP + Phosphatidylethanolamine (dihexadec-9enoyl, n-C16:1) + Diphosphate in the cytosol. 2-acyl-glycerophospho-ethanolamine acyltransferase (n-C16:1), encoded by WP_077406409.1.
- 2-Acyl-sn-glycero-3-phosphoethanolamine (n-C18:0) + ATP + Octadecanoate (n-C18:0) -> AMP + Phosphatidylethanolamine (dioctadecanoyl, n-C18:0) + Diphosphate in the cytosol. 2-acyl-glycerophospho-ethanolamine acyltransferase (n-C18:0) (EC 2.3.1.40), encoded by WP_077406409.1.
- 2-Acyl-sn-glycero-3-phosphoethanolamine (n-C18:1) + ATP + Octadecenoate (n-C18:1) -> AMP + Phosphatidylethanolamine (dioctadec-11-enoyl, n-C18:1) + Diphosphate in the cytosol. 2-acyl-glycerophospho-ethanolamine acyltransferase (n-C18:1), encoded by WP_077406409.1.
- 2-Acyl-sn-glycero-3-phosphoglycerol (n-C12:0) + ATP + Dodecanoate (n-C12:0) -> AMP + Phosphatidylglycerol (didodecanoyl, n-C12:0) + Diphosphate in the cytosol. 2-acyl-glycerophospho-glycerol acyltransferase (n-C12:0), encoded by WP_077406409.1.
- 2-Acyl-sn-glycero-3-phosphoglycerol (n-C14:0) + ATP + Tetradecanoate (n-C14:0) -> AMP + Phosphatidylglycerol (ditetradecanoyl, n-C14:0) + Diphosphate in the cytosol. 2-acyl-glycerophospho-glycerol acyltransferase (n-C14:0), encoded by WP_077406409.1.
- 2-Acyl-sn-glycero-3-phosphoglycerol (n-C14:1) + ATP + Tetradecenoate (n-C14:1) -> AMP + Phosphatidylglycerol (ditetradec-7-enoyl, n-C14:1) + Diphosphate in the cytosol. 2-acyl-glycerophospho-glycerol acyltransferase (n-C14:1), encoded by WP_077406409.1.
- 2-Acyl-sn-glycero-3-phosphoglycerol (n-C16:0) + ATP + Hexadecanoate (n-C16:0) -> AMP + Phosphatidylglycerol (dihexadecanoyl, n-C16:0) + Diphosphate in the cytosol. 2-acyl-glycerophospho-glycerol acyltransferase (n-C16:0), encoded by WP_077406409.1.
- 2-Acyl-sn-glycero-3-phosphoglycerol (n-C16:1) + ATP + Hexadecenoate (n-C16:1) -> AMP + Phosphatidylglycerol (dihexadec-9-enoyl, n-C16:1) + Diphosphate in the cytosol. 2-acyl-glycerophospho-glycerol acyltransferase (n-C16:1), encoded by WP_077406409.1.
- 2-Acyl-sn-glycero-3-phosphoglycerol (n-C18:0) + ATP + Octadecanoate (n-C18:0) -> AMP + Phosphatidylglycerol (dioctadecanoyl, n-C18:0) + Diphosphate in the cytosol. 2-acyl-glycerophospho-glycerol acyltransferase (n-C18:0), encoded by WP_077406409.1.
- 2-Acyl-sn-glycero-3-phosphoglycerol (n-C18:1) + ATP + Octadecenoate (n-C18:1) -> AMP + Phosphatidylglycerol (dioctadec-11-enoyl, n-C18:1) + Diphosphate in the cytosol. 2-acyl-glycerophospho-glycerol acyltransferase (n-C18:1), encoded by WP_077406409.1.
- Dodecanoyl-ACP (n-C12:0ACP) + H+ + Phosphate -> Acyl carrier protein + Dodecanoly-phosphate (n-C12:0) in the cytosol. Acyl-(acyl carrier protein):phosphate acyltransferase (C12:0), encoded by WP_010130751.1 and WP_077403649.1.
- Dodecanoly-phosphate (n-C12:0) + Glycerol 3-phosphate -> 1-dodecanoyl-sn-glycerol 3-phosphate + H+ + Phosphate in the cytosol. Acyl-phosphate:glycerol-3-phosphate acyltransferase (C12:0), no gene assigned.
- 1-dodecanoyl-sn-glycerol 3-phosphate + Dodecanoyl-ACP (n-C12:0ACP) -> Acyl carrier protein + 1,2-didodecanoyl-sn-glycerol 3-phosphate in the cytosol. 1-tetradecanoyl-sn-glycerol 3-phosphate O-acyltransferase (n-C12:0) (EC 2.3.1.51), no gene assigned.
- CTP + H+ + 1,2-didodecanoyl-sn-glycerol 3-phosphate -> CDP-1,2-didodecanoylglycerol + Diphosphate in the cytosol. CDP-diacylglycerol synthetase (n-C12:0) (EC 2.7.7.41), encoded by WP_077404624.1.
- CDP-1,2-didodecanoylglycerol + Glycerol 3-phosphate -> CMP + H+ + Phosphatidylglycerophosphate (didodecanoyl, n-C12:0) in the cytosol. Phosphatidylglycerol synthase (n-C12:0) (EC 2.7.8.5), encoded by WP_077399066.1 or WP_077403255.1.
- H2O + Phosphatidylglycerophosphate (didodecanoyl, n-C12:0) -> Phosphatidylglycerol (didodecanoyl, n-C12:0) + Phosphate in the cytosol. Phosphatidylglycerol phosphate phosphatase (n-C14:0) (EC 3.1.3.27), encoded by WP_077400614.1.
- CDP-1,2-didodecanoylglycerol + L-Serine -> CMP + H+ + Phosphatidylserine (didodecanoyl, n-C12:0) in the cytosol. Phosphatidylserine syntase (n-C12:0) (EC 2.7.8.8), encoded by WP_077406441.1.
- H+ + Phosphatidylserine (didodecanoyl, n-C12:0) -> CO2 + Phosphatidylethanolamine (didodecanoyl, n-C12:0) in the cytosol. Phosphatidylserine decarboxylase (n-C12:0) (EC 4.1.1.65), encoded by WP_077399747.1.
- H+ + Myristoyl-ACP (n-C14:0ACP) + Phosphate -> Acyl carrier protein + Tetradecanoyl-phosphate (n-C14:0) in the cytosol. Acyl-(acyl carrier protein):phosphate acyltransferase (C14:0), encoded by WP_010130751.1 and WP_077403649.1.
- Glycerol 3-phosphate + Tetradecanoyl-phosphate (n-C14:0) -> 1-tetradecanoyl-sn-glycerol 3-phosphate + H+ + Phosphate in the cytosol. Acyl-phosphate:glycerol-3-phosphate acyltransferase (C14:0), no gene assigned.
- 1-tetradecanoyl-sn-glycerol 3-phosphate + Myristoyl-ACP (n-C14:0ACP) -> Acyl carrier protein + 1,2-ditetradecanoyl-sn-glycerol 3-phosphate in the cytosol. 1-tetradecanoyl-sn-glycerol 3-phosphate O-acyltransferase (n-C14:0) (EC 2.3.1.51), no gene assigned.
- CTP + H+ + 1,2-ditetradecanoyl-sn-glycerol 3-phosphate -> CDP-1,2-ditetradecanoylglycerol + Diphosphate in the cytosol. CDP-diacylglycerol synthetase (n-C14:0) (EC 2.7.7.41), no gene assigned.
- CDP-1,2-ditetradecanoylglycerol + Glycerol 3-phosphate -> CMP + H+ + Phosphatidylglycerophosphate (ditetradecanoyl, n-C14:0) in the cytosol. Phosphatidylglycerol synthase (n-C14:0), encoded by WP_077399066.1.
- H2O + Phosphatidylglycerophosphate (ditetradecanoyl, n-C14:0) -> Phosphatidylglycerol (ditetradecanoyl, n-C14:0) + Phosphate in the cytosol. Phosphatidylglycerol phosphate phosphatase (n-C14:0), encoded by WP_077400614.1.
- CDP-1,2-ditetradecanoylglycerol + L-Serine -> CMP + H+ + Phosphatidylserine (ditetradecanoyl, n-C14:0) in the cytosol. Phosphatidylserine syntase (n-C14:0), no gene assigned.
- H+ + Phosphatidylserine (ditetradecanoyl, n-C14:0) -> CO2 + Phosphatidylethanolamine (ditetradecanoyl, n-C14:0) in the cytosol. Phosphatidylserine decarboxylase (n-C14:0), no gene assigned.
- H+ + Phosphate + Cis-tetradec-7-enoyl-[acyl-carrier protein] (n-C14:1) -> Acyl carrier protein + Tetradecanoyl-phosphate (n-C14:1) in the cytosol. Acyl-(acyl carrier protein):phosphate acyltransferase (C14:1), encoded by WP_010130751.1 and WP_077403649.1.
- Glycerol 3-phosphate + Tetradecanoyl-phosphate (n-C14:1) -> 1-tetradec-7-enoyl-sn-glycerol 3-phosphate + H+ + Phosphate in the cytosol. Acyl-phosphate:glycerol-3-phosphate acyltransferase (C14:1), no gene assigned.
- 1-tetradec-7-enoyl-sn-glycerol 3-phosphate + Cis-tetradec-7-enoyl-[acyl-carrier protein] (n-C14:1) -> Acyl carrier protein + 1,2-ditetradec-7-enoyl-sn-glycerol 3-phosphate in the cytosol. 1-tetradec-7-enoyl-sn-glycerol 3-phosphate O-acyltransferase (n-C14:1) (EC 2.3.1.51), no gene assigned.
- CTP + H+ + 1,2-ditetradec-7-enoyl-sn-glycerol 3-phosphate -> CDP-1,2-ditetradec-7-enoylglycerol + Diphosphate in the cytosol. CDP-diacylglycerol synthetase (n-C14:1) (EC 2.7.7.41), no gene assigned.
- CDP-1,2-ditetradec-7-enoylglycerol + Glycerol 3-phosphate -> CMP + H+ + Phosphatidylglycerophosphate (ditetradec-7-enoyl, n-C14:1) in the cytosol. Phosphatidylglycerol synthase (n-C14:1), encoded by WP_077399066.1.
- H2O + Phosphatidylglycerophosphate (ditetradec-7-enoyl, n-C14:1) -> Phosphatidylglycerol (ditetradec-7-enoyl, n-C14:1) + Phosphate in the cytosol. Phosphatidylglycerol phosphate phosphatase (n-C14:1), encoded by WP_077400614.1.
- CDP-1,2-ditetradec-7-enoylglycerol + L-Serine -> CMP + H+ + Phosphatidylserine (ditetradec-7-enoyl, n-C14:1) in the cytosol. Phosphatidylserine syntase (n-C14:1), no gene assigned.
- H+ + Phosphatidylserine (ditetradec-7-enoyl, n-C14:1) -> CO2 + Phosphatidylethanolamine (ditetradec-7-enoyl, n-C14:1) in the cytosol. Phosphatidylserine decarboxylase (n-C14:1), no gene assigned.
- H+ + Palmitoyl-ACP (n-C16:0ACP) + Phosphate -> Acyl carrier protein + Hexadecanoyl-phosphate (n-C16:0) in the cytosol. Acyl-(acyl carrier protein):phosphate acyltransferase (C16:0), encoded by WP_010130751.1 and WP_077403649.1.
- Glycerol 3-phosphate + Hexadecanoyl-phosphate (n-C16:0) -> 1-hexadecanoyl-sn-glycerol 3-phosphate + H+ + Phosphate in the cytosol. Acyl-phosphate:glycerol-3-phosphate acyltransferase (C16:0), no gene assigned.
- 1-hexadecanoyl-sn-glycerol 3-phosphate + Palmitoyl-ACP (n-C16:0ACP) -> Acyl carrier protein + 1,2-dihexadecanoyl-sn-glycerol 3-phosphate in the cytosol. 1-hexadecanoyl-sn-glycerol 3-phosphate O-acyltransferase (n-C16:0) (EC 2.3.1.51), no gene assigned.
- CTP + H+ + 1,2-dihexadecanoyl-sn-glycerol 3-phosphate -> CDP-1,2-dihexadecanoylglycerol + Diphosphate in the cytosol. CDP-diacylglycerol synthetase (n-C16:0) (EC 2.7.7.41), encoded by WP_077404624.1.
- CDP-1,2-dihexadecanoylglycerol + Myo-Inositol -> CMP + H+ + Phosphatidyl 1D myo inositol in the cytosol. CDPPT160, no gene assigned.
- CDP-1,2-dihexadecanoylglycerol + Glycerol 3-phosphate -> CMP + H+ + Phosphatidylglycerophosphate (dihexadecanoyl, n-C16:0) in the cytosol. Phosphatidylglycerol synthase (n-C16:0) (EC 2.7.8.5), encoded by WP_077399066.1 or WP_077403255.1.
- H2O + Phosphatidylglycerophosphate (dihexadecanoyl, n-C16:0) -> Phosphatidylglycerol (dihexadecanoyl, n-C16:0) + Phosphate in the cytosol. Phosphatidylglycerol phosphate phosphatase (n-C16:0) (EC 3.1.3.27), encoded by WP_077400614.1.
- CDP-1,2-dihexadecanoylglycerol + L-Serine -> CMP + H+ + Phosphatidylserine (dihexadecanoyl, n-C16:0) in the cytosol. Phosphatidylserine syntase (n-C16:0) (EC 2.7.8.8), encoded by WP_077406441.1.
- H+ + Phosphatidylserine (dihexadecanoyl, n-C16:0) -> CO2 + Phosphatidylethanolamine (dihexadecanoyl, n-C16:0) in the cytosol. Phosphatidylserine decarboxylase (n-C16:0) (EC 4.1.1.65), encoded by WP_077399747.1.
- H+ + Cis-hexadec-9-enoyl-[acyl-carrier protein] (n-C16:1) + Phosphate -> Acyl carrier protein + Hexadecanoyl-phosphate (n-C16:1) in the cytosol. Acyl-(acyl carrier protein):phosphate acyltransferase (C16:1), encoded by WP_010130751.1 and WP_077403649.1.
- Glycerol 3-phosphate + Hexadecanoyl-phosphate (n-C16:1) -> 1-hexadec-9-enoyl-sn-glycerol 3-phosphate + H+ + Phosphate in the cytosol. Acyl-phosphate:glycerol-3-phosphate acyltransferase (C16:1), no gene assigned.
- 1-hexadec-9-enoyl-sn-glycerol 3-phosphate + Cis-hexadec-9-enoyl-[acyl-carrier protein] (n-C16:1) -> Acyl carrier protein + 1,2-dihexadec-9-enoyl-sn-glycerol 3-phosphate in the cytosol. 1-hexadec-7-enoyl-sn-glycerol 3-phosphate O-acyltransferase (n-C16:1) (EC 2.3.1.51), no gene assigned.
- CTP + H+ + 1,2-dihexadec-9-enoyl-sn-glycerol 3-phosphate -> CDP-1,2-dihexadec-9-enoylglycerol + Diphosphate in the cytosol. CDP-diacylglycerol synthetase (n-C16:1) (EC 2.7.7.41), encoded by WP_077404624.1.
- CDP-1,2-dihexadec-9-enoylglycerol + Glycerol 3-phosphate -> CMP + H+ + Phosphatidylglycerophosphate (dihexadec-9-enoyl, n-C16:1) in the cytosol. Phosphatidylglycerol synthase (n-C16:1) (EC 2.7.8.5), encoded by WP_077399066.1 or WP_077403255.1.
- H2O + Phosphatidylglycerophosphate (dihexadec-9-enoyl, n-C16:1) -> Phosphatidylglycerol (dihexadec-9-enoyl, n-C16:1) + Phosphate in the cytosol. Phosphatidylglycerol phosphate phosphatase (n-C16:1) (EC 3.1.3.27), encoded by WP_077400614.1.
- CDP-1,2-dihexadec-9-enoylglycerol + L-Serine -> CMP + H+ + Phosphatidylserine (dihexadec-9-enoyl, n-C16:1) in the cytosol. Phosphatidylserine syntase (n-C16:1) (EC 2.7.8.8), encoded by WP_077406441.1.
- H+ + Phosphatidylserine (dihexadec-9-enoyl, n-C16:1) -> CO2 + Phosphatidylethanolamine (dihexadec-9enoyl, n-C16:1) in the cytosol. Phosphatidylserine decarboxylase (n-C16:1) (EC 4.1.1.65), encoded by WP_077399747.1.
- H+ + Octadecanoyl-ACP (n-C18:0ACP) + Phosphate -> Acyl carrier protein + Octadecanoyl-phosphate (n-C18:0) in the cytosol. Acyl-(acyl carrier protein):phosphate acyltransferase (C18:0), encoded by WP_010130751.1 and WP_077403649.1.
- Glycerol 3-phosphate + Octadecanoyl-phosphate (n-C18:0) -> 1-octadecanoyl-sn-glycerol 3-phosphate + H+ + Phosphate in the cytosol. Acyl-phosphate:glycerol-3-phosphate acyltransferase (C18:0), no gene assigned.
- 1-octadecanoyl-sn-glycerol 3-phosphate + Octadecanoyl-ACP (n-C18:0ACP) -> Acyl carrier protein + 1,2-dioctadecanoyl-sn-glycerol 3-phosphate in the cytosol. 1-octadecanoyl-sn-glycerol 3-phosphate O-acyltransferase (n-C18:0) (EC 2.3.1.51), no gene assigned.
- CTP + H+ + 1,2-dioctadecanoyl-sn-glycerol 3-phosphate -> CDP-1,2-dioctadecanoylglycerol + Diphosphate in the cytosol. CDP-diacylglycerol synthetase (n-C18:0) (EC 2.7.7.41), encoded by WP_077404624.1.
- CDP-1,2-dioctadecanoylglycerol + Glycerol 3-phosphate -> CMP + H+ + Phosphatidylglycerophosphate (dioctadecanoyl, n-C18:0) in the cytosol. Phosphatidylglycerol synthase (n-C18:0) (EC 2.7.8.5), encoded by WP_077399066.1 or WP_077403255.1.
- H2O + Phosphatidylglycerophosphate (dioctadecanoyl, n-C18:0) -> Phosphatidylglycerol (dioctadecanoyl, n-C18:0) + Phosphate in the cytosol. Phosphatidylglycerol phosphate phosphatase (n-C18:0) (EC 3.1.3.27), encoded by WP_077400614.1.
- CDP-1,2-dioctadecanoylglycerol + L-Serine -> CMP + H+ + Phosphatidylserine (dioctadecanoyl, n-C18:0) in the cytosol. Phosphatidylserine syntase (n-C18:0) (EC 2.7.8.8), encoded by WP_077406441.1.
- H+ + Phosphatidylserine (dioctadecanoyl, n-C18:0) -> CO2 + Phosphatidylethanolamine (dioctadecanoyl, n-C18:0) in the cytosol. Phosphatidylserine decarboxylase (n-C18:0) (EC 4.1.1.65), encoded by WP_077399747.1.
- H+ + Cis-octadec-11-enoyl-[acyl-carrier protein] (n-C18:1) + Phosphate -> Acyl carrier protein + Octadecanoyl-phosphate (n-C18:1) in the cytosol. Acyl-(acyl carrier protein):phosphate acyltransferase (C18:1), encoded by WP_010130751.1 and WP_077403649.1.
- Glycerol 3-phosphate + Octadecanoyl-phosphate (n-C18:1) -> 1-octadec-11-enoyl-sn-glycerol 3-phosphate + H+ + Phosphate in the cytosol. Acyl-phosphate:glycerol-3-phosphate acyltransferase (C18:1), no gene assigned.
- 1-octadec-11-enoyl-sn-glycerol 3-phosphate + Cis-octadec-11-enoyl-[acyl-carrier protein] (n-C18:1) -> Acyl carrier protein + 1,2-dioctadec-11-enoyl-sn-glycerol 3-phosphate in the cytosol. 1-octadec-7-enoyl-sn-glycerol 3-phosphate O-acyltransferase (n-C18:1) (EC 2.3.1.51), no gene assigned.
- CTP + H+ + 1,2-dioctadec-11-enoyl-sn-glycerol 3-phosphate -> CDP-1,2-dioctadec-11-enoylglycerol + Diphosphate in the cytosol. CDP-diacylglycerol synthetase (n-C18:1) (EC 2.7.7.41), encoded by WP_077404624.1.
- CDP-1,2-dioctadec-11-enoylglycerol + Glycerol 3-phosphate -> CMP + H+ + Phosphatidylglycerophosphate (dioctadec-11-enoyl, n-C18:1) in the cytosol. Phosphatidylglycerol synthase (n-C18:1) (EC 2.7.8.5), encoded by WP_077399066.1 or WP_077403255.1.
- H2O + Phosphatidylglycerophosphate (dioctadec-11-enoyl, n-C18:1) -> Phosphatidylglycerol (dioctadec-11-enoyl, n-C18:1) + Phosphate in the cytosol. Phosphatidylglycerol phosphate phosphatase (n-C18:1) (EC 3.1.3.27), encoded by WP_077400614.1.
- CDP-1,2-dioctadec-11-enoylglycerol + L-Serine -> CMP + H+ + Phosphatidylserine (dioctadec-11-enoyl, n-C18:1) in the cytosol. Phosphatidylserine syntase (n-C18:1) (EC 2.7.8.8), encoded by WP_077406441.1.
- H+ + Phosphatidylserine (dioctadec-11-enoyl, n-C18:1) -> CO2 + Phosphatidylethanolamine (dioctadec-11-enoyl, n-C18:1) in the cytosol. Phosphatidylserine decarboxylase (n-C18:1) (EC 4.1.1.65), encoded by WP_077399747.1.
- 1,2-Diacyl-sn-glycerol (didodecanoyl, n-C12:0) + ATP -> ADP + H+ + 1,2-didodecanoyl-sn-glycerol 3-phosphate in the cytosol. Diacylglycerol kinase (n-C12:0), encoded by WP_077400034.1.
- 1,2-Diacyl-sn-glycerol (ditetradecanoyl, n-C14:0) + ATP -> ADP + H+ + 1,2-ditetradecanoyl-sn-glycerol 3-phosphate in the cytosol. Diacylglycerol kinase (n-C14:0), encoded by WP_077400034.1.
- 1,2-Diacyl-sn-glycerol (ditetradec-7-enoyl, n-C14:1) + ATP -> ADP + H+ + 1,2-ditetradec-7-enoyl-sn-glycerol 3-phosphate in the cytosol. Diacylglycerol kinase (n-C14:1), encoded by WP_077400034.1.
- 1,2-Diacyl-sn-glycerol (dihexadecanoyl, n-C16:0) + ATP -> ADP + H+ + 1,2-dihexadecanoyl-sn-glycerol 3-phosphate in the cytosol. Diacylglycerol kinase (n-C16:0) (EC 2.7.1.107), encoded by WP_077400034.1.
- 1,2-Diacyl-sn-glycerol (dihexadec-9-enoyl, n-C16:1) + ATP -> ADP + H+ + 1,2-dihexadec-9-enoyl-sn-glycerol 3-phosphate in the cytosol. Diacylglycerol kinase (n-C16:1), encoded by WP_077400034.1.
- 1,2-Diacyl-sn-glycerol (dioctadecanoyl, n-C18:0) + ATP -> ADP + H+ + 1,2-dioctadecanoyl-sn-glycerol 3-phosphate in the cytosol. Diacylglycerol kinase (n-C18:0), encoded by WP_077400034.1.
- 1,2-Diacyl-sn-glycerol (dioctadec-11-enoyl, n-C18:1) + ATP -> ADP + H+ + 1,2-dioctadec-11-enoyl-sn-glycerol 3-phosphate in the cytosol. Diacylglycerol kinase (n-C18:1), encoded by WP_077400034.1.
- Sn-Glycero-3-phosphocholine + H2O -> Choline + Glycerol 3-phosphate + H+ in the cytosol. Glycerophosphodiester phosphodiesterase (Glycerophosphocholine) (EC 3.1.4.46), encoded by WP_077399567.1 or WP_077400962.1 or WP_077405742.1 or WP_077406375.1.
- Glycerol 3-phosphate + Myristoyl-ACP (n-C14:0ACP) -> 1-tetradecanoyl-sn-glycerol 3-phosphate + Acyl carrier protein in the cytosol. Glycerol-3-phosphate acyltransferase (C14:0) (EC 2.3.1.15), no gene assigned.
- Glycerol 3-phosphate + Cis-tetradec-7-enoyl-[acyl-carrier protein] (n-C14:1) -> 1-tetradec-7-enoyl-sn-glycerol 3-phosphate + Acyl carrier protein in the cytosol. Glycerol-3-phosphate acyltransferase (C14:1) (EC 2.3.1.15), no gene assigned.
- Glycerol 3-phosphate + Palmitoyl-ACP (n-C16:0ACP) -> 1-hexadecanoyl-sn-glycerol 3-phosphate + Acyl carrier protein in the cytosol. Glycerol-3-phosphate acyltransferase (C16:0) (EC 2.3.1.15), no gene assigned.
- Glycerol 3-phosphate + Cis-hexadec-9-enoyl-[acyl-carrier protein] (n-C16:1) -> 1-hexadec-9-enoyl-sn-glycerol 3-phosphate + Acyl carrier protein in the cytosol. Glycerol-3-phosphate acyltransferase (C16:1) (EC 2.3.1.15), no gene assigned.
- Glycerol 3-phosphate + Octadecanoyl-ACP (n-C18:0ACP) -> 1-octadecanoyl-sn-glycerol 3-phosphate + Acyl carrier protein in the cytosol. Glycerol-3-phosphate acyltransferase (C18:0) (EC 2.3.1.15), no gene assigned.
- Glycerol 3-phosphate + Cis-octadec-11-enoyl-[acyl-carrier protein] (n-C18:1) -> 1-octadec-11-enoyl-sn-glycerol 3-phosphate + Acyl carrier protein in the cytosol. Glycerol-3-phosphate acyltransferase (C18:1) (EC 2.3.1.15), no gene assigned.
- Glycerol 3-phosphate + Menaquinone 7 -> Dihydroxyacetone phosphate + Menaquinol 7 in the cytosol. Glycerol 3 phosphate dehydrogenase  menaquinone 7, encoded by WP_077401214.1.
- Sn-Glycero-3-phosphocholine + H2O -> Choline + Glycerol 3-phosphate + H+ in the periplasm. Glycerophosphodiester phosphodiesterase (Glycerophosphocholine) (EC 3.1.4.46), encoded by WP_077406375.1.
- Sn-Glycero-3-phosphoethanolamine + H2O -> Ethanolamine + Glycerol 3-phosphate + H+ in the cytosol. Glycerophosphodiester phosphodiesterase (Glycerophosphoethanolamine) (EC 3.1.4.46), encoded by WP_077399567.1 or WP_077400962.1 or WP_077405742.1 or WP_077406375.1.
- Glycerophosphoserine + H2O -> Glycerol 3-phosphate + H+ + L-Serine in the cytosol. Glycerophosphodiester phosphodiesterase (Glycerophosphoserine) (EC 3.1.4.46), encoded by WP_077399567.1 or WP_077400962.1 or WP_077406375.1.
- Glycerophosphoserine + H2O -> Glycerol 3-phosphate + H+ + L-Serine in the periplasm. Glycerophosphodiester phosphodiesterase (Glycerophosphoserine) (EC 3.1.4.46), encoded by WP_077406375.1.
- Glycerophosphoglycerol + H2O -> Glycerol + Glycerol 3-phosphate + H+ in the cytosol. Glycerophosphodiester phosphodiesterase (Glycerophosphoglycerol) (EC 3.1.4.46), encoded by WP_077399567.1 or WP_077400962.1 or WP_077405742.1 or WP_077406375.1.

Subsystem: Glycerophospholipid metabolism